A KEGG organism pathway
Organism: Pseudodesulfovibrio indicus (Prokaryotes > Bacteria > Thermodesulfobacteriota > Pseudodesulfovibrio)
The steps and any description are KEGG's general ones. This genome's genes are matched to them by orthology.
Only part of this genome's gene assignments is listed here.

## Genes
glyA (AWY79_05805): serine hydroxymethyltransferase [K00600; EC 2.1.2.1]

This pathway is Folate transport and metabolism - Pseudodesulfovibrio indicus.
KEGG pathway dej04981
Class: Organismal Systems > Digestive system
